Butanoate metabolism - Rhodococcus oxybenzonivorans
KEGG pathway roz00650
Organism: Rhodococcus oxybenzonivorans (Prokaryotes > Bacteria > Actinomycetota > Rhodococcus)
The steps and any description are KEGG's general ones. This genome's genes are matched to them by orthology.
Only part of this genome's gene assignments is listed here.
Class: Metabolism > Carbohydrate metabolism

GABA (gamma-Aminobutyrate) shunt (module M00027, complete in this genome):
Step 1: L-Glutamate => 4-Aminobutanoate. L-Glutamate <=> 4-Aminobutanoate + CO2 (R00261, EC 4.1.1.15). Catalysed by glutamate decarboxylase: CBI38_20675.
Step 2: 4-Aminobutanoate <=> Succinate semialdehyde. 4-Aminobutanoate + 2-Oxoglutarate <=> Succinate semialdehyde + L-Glutamate (R01648, EC 2.6.1.19). Catalysed by 4-aminobutyrate aminotransferase: CBI38_04195; 4-aminobutyrate aminotransferase / (S)-3-amino-2-methylpropionate transaminase / 5-aminovalerate transaminase: CBI38_23305.
Step 3: Succinate semialdehyde => Succinate. Succinate semialdehyde + NAD+ + H2O <=> Succinate + NADH + H+ (R00713, EC 1.2.1.16). Catalysed by succinate-semialdehyde dehydrogenase / glutarate-semialdehyde dehydrogenase: CBI38_01615, CBI38_04190, CBI38_23310, CBI38_23560. Alternatively: Succinate semialdehyde + NADP+ + H2O <=> Succinate + NADPH + H+ (R00714, EC 1.2.1.16, 1.2.1.79). Catalysed by succinate-semialdehyde dehydrogenase / glutarate-semialdehyde dehydrogenase: CBI38_01615, CBI38_04190, CBI38_23310, CBI38_23560.

Ketone body biosynthesis, acetyl-CoA => acetoacetate/3-hydroxybutyrate/acetone (module M00088, partly present):
Step 1: Acetyl-CoA <=> Acetoacetyl-CoA. 2 Acetyl-CoA <=> CoA + Acetoacetyl-CoA (R00238, EC 2.3.1.9). Catalysed by acetyl-CoA C-acetyltransferase: CBI38_02900, CBI38_04975, CBI38_05245, CBI38_05505, CBI38_06155, CBI38_08880, CBI38_10710, CBI38_11170, CBI38_14920, CBI38_15415, CBI38_16345, CBI38_20275, CBI38_22110, CBI38_22475, CBI38_22640, CBI38_25315, CBI38_25840, CBI38_26440, CBI38_26655, CBI38_27565, CBI38_29770, CBI38_33275, CBI38_34365, CBI38_34530, CBI38_35105.
Step 2: Acetoacetyl-CoA + Acetyl-CoA => (S)-3-Hydroxy-3-methylglutaryl-CoA. Reaction R01978.
Step 3: (S)-3-Hydroxy-3-methylglutaryl-CoA => Acetoacetate + Acetyl-CoA. (S)-3-Hydroxy-3-methylglutaryl-CoA <=> Acetyl-CoA + Acetoacetate (R01360, EC 4.1.3.4). Catalysed by hydroxymethylglutaryl-CoA lyase: CBI38_06275, CBI38_28065, CBI38_34395.
Step 4: Acetoacetate <=> (R)-3-Hydroxybutanoate. (R)-3-Hydroxybutanoate + NAD+ <=> Acetoacetate + NADH + H+ (R01361, EC 1.1.1.30). Catalysed by 3-hydroxybutyrate dehydrogenase: CBI38_05730.
Step 5: From the product of step 3: Acetoacetate => Acetone. Reaction R01366.

Further reactions:
Acetoacetate <=> Acetoacetyl-CoA. Succinyl-CoA + Acetoacetate <=> Succinate + Acetoacetyl-CoA (R00410, EC 2.8.3.5). Catalysed by 3-oxoacid CoA-transferase subunit A: CBI38_09840, CBI38_11200, CBI38_22705; 3-oxoacid CoA-transferase subunit B: CBI38_09845, CBI38_11205.
Acetoacetate => Acetoacetyl-CoA. ATP + Acetoacetate + CoA <=> AMP + Diphosphate + Acetoacetyl-CoA (R01357, EC 6.2.1.16). Catalysed by acetoacetyl-CoA synthetase: CBI38_01160, CBI38_20270.
Acetone => Methyl acetate. Acetone + NADPH + H+ + Oxygen <=> Methyl acetate + NADP+ + H2O (R10704, EC 1.14.13.226). Catalysed by acetone monooxygenase (methyl acetate-forming): CBI38_31610.
Succinate <=> Fumarate. Quinone + Succinate <=> Hydroquinone + Fumarate (R02164, EC 1.3.5.1). Catalysed by succinate dehydrogenase flavoprotein subunit: CBI38_12650, CBI38_19535; succinate dehydrogenase iron-sulfur subunit: CBI38_12655, CBI38_19540; succinate dehydrogenase cytochrome b subunit: CBI38_19525; succinate dehydrogenase membrane anchor subunit: CBI38_19530; succinate dehydrogenase flavoprotein subunit: CBI38_34185; succinate dehydrogenase iron-sulfur subunit: CBI38_34190; succinate dehydrogenase subunit C: CBI38_34195; succinate dehydrogenase subunit D: CBI38_34200.
Pyruvate => (S)-2-Acetolactate. (S)-2-Acetolactate + CO2 <=> 2 Pyruvate (R00226, EC 2.2.1.6). Catalysed by acetolactate synthase I/II/III large subunit: CBI38_01125, CBI38_01735, CBI38_18345, CBI38_36035; acetolactate synthase I/III small subunit: CBI38_18340.
(R)-Acetoin <=> (R,R)-Butane-2,3-diol. (R,R)-Butane-2,3-diol + NAD+ <=> (R)-Acetoin + NADH + H+ (R02946, EC 1.1.1.4). Catalysed by (R,R)-butanediol dehydrogenase / meso-butanediol dehydrogenase / diacetyl reductase: CBI38_33480; meso-butanediol dehydrogenase / (S,S)-butanediol dehydrogenase / diacetyl reductase: CBI38_28885.
Diacetyl => (R)-Acetoin. (R)-Acetoin + NAD+ <=> Diacetyl + NADH + H+ (R02855, EC 1.1.1.303). Catalysed by (R,R)-butanediol dehydrogenase / meso-butanediol dehydrogenase / diacetyl reductase: CBI38_33480; meso-butanediol dehydrogenase / (S,S)-butanediol dehydrogenase / diacetyl reductase: CBI38_28885.
Diacetyl => (S)-Acetoin. Diacetyl + NADH + H+ <=> (S)-Acetoin + NAD+ (R09078, EC 1.1.1.304). Catalysed by meso-butanediol dehydrogenase / (S,S)-butanediol dehydrogenase / diacetyl reductase: CBI38_28885.
(S)-Acetoin <=> (S,S)-Butane-2,3-diol. (S,S)-Butane-2,3-diol + NAD+ <=> (S)-Acetoin + NADH + H+ (R03707, EC 1.1.1.76). Catalysed by meso-butanediol dehydrogenase / (S,S)-butanediol dehydrogenase / diacetyl reductase: CBI38_28885.
Pyruvate => Acetyl-CoA. 2 Reduced ferredoxin + Acetyl-CoA + CO2 + 2 H+ <=> 2 Oxidized ferredoxin + Pyruvate + CoA (R01196, EC 1.2.7.11). Catalysed by 2-oxoglutarate/2-oxoacid ferredoxin oxidoreductase subunit alpha: CBI38_27145; 2-oxoglutarate/2-oxoacid ferredoxin oxidoreductase subunit beta: CBI38_27140.
Butanal => Butanoyl-CoA. Butanal + CoA + NAD+ <=> Butanoyl-CoA + NADH + H+ (R01172, EC 1.2.1.10). Catalysed by acetaldehyde dehydrogenase (acetylating): CBI38_32700; acetaldehyde dehydrogenase: CBI38_00775, CBI38_04145, CBI38_14000, CBI38_22800, CBI38_27965, CBI38_30700.
Crotonoyl-CoA <=> (S)-3-Hydroxybutanoyl-CoA. (S)-3-Hydroxybutanoyl-CoA <=> Crotonoyl-CoA + H2O (R03026, EC 4.2.1.150, 4.2.1.17). Catalysed by enoyl-CoA hydratase: CBI38_01015, CBI38_02330, CBI38_18515; short-chain-enoyl-CoA hydratase: CBI38_14275; 3-hydroxyacyl-CoA dehydrogenase / enoyl-CoA hydratase / 3-hydroxybutyryl-CoA epimerase: CBI38_02905, CBI38_35110.
(S)-3-Hydroxybutanoyl-CoA <=> Acetoacetyl-CoA. (S)-3-Hydroxybutanoyl-CoA + NAD+ <=> Acetoacetyl-CoA + NADH + H+ (R01975, EC 1.1.1.35). Catalysed by 3-hydroxyacyl-CoA dehydrogenase / enoyl-CoA hydratase / 3-hydroxybutyryl-CoA epimerase: CBI38_02905, CBI38_35110; 3-hydroxyacyl-CoA dehydrogenase: CBI38_14905.
(S)-3-Hydroxybutanoyl-CoA <=> Acetoacetyl-CoA. (S)-3-Hydroxybutanoyl-CoA + NADP+ <=> Acetoacetyl-CoA + NADPH + H+ (R01976, EC 1.1.1.157). Catalysed by 3-hydroxybutyryl-CoA dehydrogenase: CBI38_07095, CBI38_07530, CBI38_26000, CBI38_31310.
(S)-3-Hydroxybutanoyl-CoA <=> (R)-3-Hydroxybutanoyl-CoA (R03276, EC 5.1.2.3). Catalysed by 3-hydroxyacyl-CoA dehydrogenase / enoyl-CoA hydratase / 3-hydroxybutyryl-CoA epimerase: CBI38_02905, CBI38_35110.
(R)-3-Hydroxybutanoyl-CoA <=> Acetoacetyl-CoA. (R)-3-Hydroxybutanoyl-CoA + NADP+ <=> Acetoacetyl-CoA + NADPH + H+ (R01977, EC 1.1.1.36). Catalysed by acetoacetyl-CoA reductase: CBI38_27985.
(R)-3-Hydroxybutanoyl-CoA <=> Poly-beta-hydroxybutyrate. n (R)-3-Hydroxybutanoyl-CoA <=> Poly-beta-hydroxybutyrate + n CoA (R04254, EC 2.3.1.304). Catalysed by poly[(R)-3-hydroxyalkanoate] polymerase subunit PhaC: CBI38_01055, CBI38_02345, CBI38_03550, CBI38_16260.
Maleic acid <=> Fumarate (R01087, EC 5.2.1.1). Catalysed by maleate isomerase: CBI38_04215, CBI38_04675.
Succinyl-CoA <=> Succinate. Succinyl-CoA + Acetate <=> Acetyl-CoA + Succinate (R10343, EC 2.8.3.18). Catalysed by succinyl-CoA:acetate CoA-transferase: CBI38_31675.
meso-2,3-Butanediol <=> (S)-Acetoin. meso-2,3-Butanediol + NAD+ <=> (S)-Acetoin + NADH + H+ (R10504, EC 1.1.1.-). Catalysed by (R,R)-butanediol dehydrogenase / meso-butanediol dehydrogenase / diacetyl reductase: CBI38_33480.
meso-2,3-Butanediol <=> (R)-Acetoin. meso-2,3-Butanediol + NAD+ <=> (R)-Acetoin + NADH + H+ (R10505, EC 1.1.1.-). Catalysed by meso-butanediol dehydrogenase / (S,S)-butanediol dehydrogenase / diacetyl reductase: CBI38_28885.
Propane => Propan-2-ol. Propane + NADH + H+ + Oxygen <=> Propan-2-ol + NAD+ + H2O (R10702, EC 1.14.13.227). Catalysed by propane 2-monooxygenase large subunit: CBI38_04455; propane 2-monooxygenase small subunit: CBI38_04465.

Modules complete in this genome:
GABA (gamma-Aminobutyrate) shunt (M00027)
